Pathway: Glycerophospholipid metabolism - Corynebacterium matruchotii
KEGG pathway cmat00564
Organism: Corynebacterium matruchotii (Prokaryotes > Bacteria > Actinomycetota > Corynebacterium)
The steps and any description are KEGG's general ones. This genome's genes are matched to them by orthology.
Only part of this genome's gene assignments is listed here.
Class: Metabolism > Lipid metabolism

## Reactions
- Phosphatidate => CDP-diacylglycerol. CTP + Phosphatidate <=> Diphosphate + CDP-diacylglycerol (R01799, EC 2.7.7.41). Catalysed by phosphatidate cytidylyltransferase: HBA49_01755.
- sn-Glycero-3-phosphocholine => sn-Glycerol 3-phosphate + Choline. sn-Glycero-3-phosphocholine + H2O <=> Choline + sn-Glycerol 3-phosphate (R01030, EC 3.1.4.46). Catalysed by glycerophosphoryl diester phosphodiesterase: HBA49_06135.
- sn-Glycerol 3-phosphate <=> Glycerone phosphate. sn-Glycerol 3-phosphate + NAD+ <=> Glycerone phosphate + NADH + H+ (R00842, EC 1.1.1.94). Catalysed by glycerol-3-phosphate dehydrogenase (NAD(P)+): HBA49_12550.
- 1-Acyl-sn-glycerol 3-phosphate => Phosphatidate. Phosphatidate + CoA <=> 1-Acyl-sn-glycerol 3-phosphate + Acyl-CoA (R02241, EC 2.3.1.51). Catalysed by 1-acyl-sn-glycerol-3-phosphate acyltransferase: HBA49_02470.
- sn-Glycerol 3-phosphate <=> Glycerone phosphate. sn-Glycerol 3-phosphate + NADP+ <=> Glycerone phosphate + NADPH + H+ (R00844, EC 1.1.1.94). Catalysed by glycerol-3-phosphate dehydrogenase (NAD(P)+): HBA49_12550.
- sn-Glycero-3-phosphoethanolamine => Ethanolamine + sn-Glycerol 3-phosphate. sn-Glycero-3-phosphoethanolamine + H2O <=> Ethanolamine + sn-Glycerol 3-phosphate (R01470, EC 3.1.4.46). Catalysed by glycerophosphoryl diester phosphodiesterase: HBA49_06135.
- CDP-diacylglycerol => Phosphatidylglycerophosphate. CDP-diacylglycerol + sn-Glycerol 3-phosphate <=> CMP + Phosphatidylglycerophosphate (R01801, EC 2.7.8.5). Catalysed by CDP-diacylglycerol---glycerol-3-phosphate 3-phosphatidyltransferase: pgsA (HBA49_01470).
- Phosphatidylglycerol => Cardiolipin. 2 Phosphatidylglycerol <=> Cardiolipin + Glycerol (R07390, EC 2.7.8.-). Catalysed by cardiolipin synthase A/B: cls (HBA49_05120).
